Organism: Geosporobacter ferrireducens. Proteins placed by automatic annotation (unreviewed entries).

Sub-pathway: L-serine from 3-phospho-D-glycerate
Step 1 of 3: phosphoglycerate dehydrogenase (EC 1.1.1.95); 2-oxoglutarate reductase (EC 1.1.1.399). Genes: Gferi_12790 (A0A1D8GHP1)
  (2R)-3-phosphoglycerate + NAD(+) = 3-phosphooxypyruvate + NADH + H(+) [RHEA:12641]
  (R)-2-hydroxyglutarate + NAD(+) = 2-oxoglutarate + NADH + H(+) [RHEA:49612]

Pathway: L-serine biosynthesis (amino-acid biosynthesis) in Geosporobacter ferrireducens.
